# Nicotinate and nicotinamide metabolism - Ureibacillus thermophilus
KEGG pathway uth00760
Organism: Ureibacillus thermophilus (Prokaryotes > Bacteria > Bacilli > Ureibacillus)
Derived from the reference map by orthology, which does not show that the pathway is active here.
Class: Metabolism > Metabolism of cofactors and vitamins

NAD biosynthesis, aspartate => quinolinate => NAD (module M00115, partly present):
(1) L-Aspartate => Iminoaspartate. Reaction R00481 or R07410 or R07407. No gene is listed for this step.
(2) Iminoaspartate => Quinolinate. Quinolinate + 2 H2O + Orthophosphate <=> Iminoaspartate + Glycerone phosphate (R04292, EC 2.5.1.72). Catalysed by quinolinate synthase: nadA (DKZ56_11785).
(3) Quinolinate => Nicotinate D-ribonucleotide. Nicotinate D-ribonucleotide + Diphosphate + CO2 <=> Quinolinate + 5-Phospho-alpha-D-ribose 1-diphosphate (R03348, EC 2.4.2.19). Catalysed by nicotinate-nucleotide pyrophosphorylase (carboxylating): nadC (DKZ56_11780).
(4) Nicotinate D-ribonucleotide <=> Deamino-NAD+. ATP + Nicotinate D-ribonucleotide <=> Diphosphate + Deamino-NAD+ (R03005, EC 2.7.7.18). Catalysed by nicotinate-nucleotide adenylyltransferase: DKZ56_10745.
(5) Deamino-NAD+ => NAD+. ATP + Deamino-NAD+ + Ammonia <=> AMP + Diphosphate + NAD+ (R00189, EC 6.3.1.5). Catalysed by NAD+ synthase: nadE (DKZ56_00615).

Further reactions:
* Nicotinate D-ribonucleotide <=> Nicotinate. Nicotinate D-ribonucleotide + Diphosphate + ADP + Orthophosphate <=> Nicotinate + 5-Phospho-alpha-D-ribose 1-diphosphate + ATP + H2O + H+ (R01724, EC 6.3.4.21). Catalysed by nicotinate phosphoribosyltransferase: DKZ56_00620.
* Nicotinate D-ribonucleoside <=> Nicotinate. Nicotinate D-ribonucleoside + Orthophosphate <=> Nicotinate + alpha-D-Ribose 1-phosphate + H+ (R02295, EC 2.4.2.1). Catalysed by purine-nucleoside phosphorylase: deoD (DKZ56_09105).
* Nicotinamide D-ribonucleotide <=> NAD+. ATP + Nicotinamide D-ribonucleotide <=> Diphosphate + NAD+ (R00137, EC 2.7.7.18). Catalysed by nicotinate-nucleotide adenylyltransferase: DKZ56_10745.
* NAD+ => NADP+. ATP + NAD+ <=> ADP + NADP+ (R00104, EC 2.7.1.23). Catalysed by NAD+ kinase: DKZ56_05970.
* NAD+ => Nicotinamide. NAD+ + Histone N6-acetyl-L-lysine + H2O <=> Nicotinamide + Histone-L-lysine + O-Acetyl-ADP-ribose + H+ (R10633, EC 2.3.1.286). Catalysed by NAD-dependent protein deacetylase/lipoamidase: DKZ56_10280.
* NAD+ => Nicotinamide. NAD+ + Protein N6-acetyl-L-lysine + H2O <=> Nicotinamide + Protein lysine + O-Acetyl-ADP-ribose + H+ (R10634, EC 2.3.1.286). Catalysed by NAD-dependent protein deacetylase/lipoamidase: DKZ56_10280.
* Nicotinamide-beta-riboside <=> Nicotinamide. Nicotinamide-beta-riboside + Orthophosphate <=> Nicotinamide + alpha-D-Ribose 1-phosphate (R02294, EC 2.4.2.1). Catalysed by purine-nucleoside phosphorylase: deoD.
